A KEGG organism pathway
Organism: Mycolicibacterium phlei (Prokaryotes > Bacteria > Actinomycetota > Mycolicibacterium)
Genes are placed on KEGG's reference pathway by orthology. The organism may not use every step.
Only part of this genome's gene assignments is listed here.

Reaction sequence 1 (genes listed for only part of it)
Step 1: trans-Cinnamate => cis-3-(3-Carboxyethenyl)-3,5-cyclohexadiene-1,2-diol. trans-Cinnamate + Oxygen + NADH + H+ <=> cis-3-(3-Carboxyethenyl)-3,5-cyclohexadiene-1,2-diol + NAD+ (R06783, EC 1.14.12.19). Catalysed by 3-phenylpropionate/trans-cinnamate dioxygenase ferredoxin reductase component: thcD (MPHLCCUG_01328); 3-phenylpropionate/trans-cinnamate dioxygenase ferredoxin component: todB (MPHLCCUG_01330).
Step 2: cis-3-(3-Carboxyethenyl)-3,5-cyclohexadiene-1,2-diol => trans-2,3-Dihydroxycinnamate. Reaction R06785.
Step 3: From the substrate of step 1: trans-Cinnamate => trans-3-Hydroxycinnamate. Reaction R06781.
Step 4: trans-3-Hydroxycinnamate => trans-2,3-Dihydroxycinnamate. trans-3-Hydroxycinnamate + Oxygen + NADH + H+ <=> trans-2,3-Dihydroxycinnamate + H2O + NAD+ (R06787, EC 1.14.13.127). Catalysed by 3-(3-hydroxy-phenyl)propionate hydroxylase: mhpA (MPHLCCUG_03811).
Step 5: trans-2,3-Dihydroxycinnamate => 2-Hydroxy-6-ketononatrienedioate. trans-2,3-Dihydroxycinnamate + Oxygen <=> 2-Hydroxy-6-ketononatrienedioate (R06788, EC 1.13.11.16). Catalysed by 2,3-dihydroxyphenylpropionate 1,2-dioxygenase: mhpB (MPHLCCUG_03810).
Step 6: 2-Hydroxy-6-ketononatrienedioate => 2-Hydroxy-2,4-pentadienoate. 2-Hydroxy-6-ketononatrienedioate + H2O <=> 2-Hydroxy-2,4-pentadienoate + Fumarate (R06789, EC 3.7.1.14). Catalysed by 2-hydroxy-6-oxonona-2,4-dienedioate hydrolase: mhpC_1 (MPHLCCUG_03730), hsaD_4 (MPHLCCUG_03812).
Step 7: 2-Hydroxy-2,4-pentadienoate => 4-Hydroxy-2-oxopentanoate. 2-Hydroxy-2,4-pentadienoate + H2O <=> 4-Hydroxy-2-oxopentanoate (R02601, EC 4.2.1.80). Catalysed by 2-keto-4-pentenoate hydratase: tesE (MPHLCCUG_00565).
Step 8: 4-Hydroxy-2-oxopentanoate => Acetaldehyde. Reaction R00750.
Step 9: Acetaldehyde <=> Acetyl-CoA. Acetaldehyde + CoA + NAD+ <=> Acetyl-CoA + NADH + H+ (R00228, EC 1.2.1.10). Catalysed by acetaldehyde dehydrogenase: mhpF (MPHLCCUG_00566).

Further reactions
  2-(1,2-Epoxy-1,2-dihydrophenyl)acetyl-CoA <=> 2-Oxepin-2(3H)-ylideneacetyl-CoA (R09837, EC 5.3.3.18). Catalysed by 2-(1,2-epoxy-1,2-dihydrophenyl)acetyl-CoA isomerase: echA8_5 (MPHLCCUG_01671), paaG_2 (MPHLCCUG_01896), paaG_3 (MPHLCCUG_03364), paaG_6 (MPHLCCUG_04163).
  3-Oxo-5,6-dehydrosuberyl-CoA => 5-Carboxy-2-pentenoyl-CoA. 3-Oxo-5,6-dehydrosuberyl-CoA + CoA <=> 5-Carboxy-2-pentenoyl-CoA + Acetyl-CoA (R09839, EC 2.3.1.223). Catalysed by 2-(1,2-epoxy-1,2-dihydrophenyl)acetyl-CoA isomerase: echA8_5, paaG_2, paaG_3, paaG_6.
  5-Carboxy-2-pentenoyl-CoA => (3S)-3-Hydroxyadipyl-CoA. 5-Carboxy-2-pentenoyl-CoA + H2O <=> (3S)-3-Hydroxyadipyl-CoA (R06942, EC 4.2.1.17). Catalysed by enoyl-CoA hydratase: MPHLCCUG_01989, echA8_11 (MPHLCCUG_02875), MPHLCCUG_03658, echA8_17 (MPHLCCUG_04271).
  (3S)-3-Hydroxyadipyl-CoA => 3-Oxoadipyl-CoA. (3S)-3-Hydroxyadipyl-CoA + NAD+ <=> 3-Oxoadipyl-CoA + NADH + H+ (R06941, EC 1.1.1.157). Catalysed by 3-hydroxybutyryl-CoA dehydrogenase: mmgB (MPHLCCUG_03586), fadB2 (MPHLCCUG_04544).
  3-(2,3-Dihydroxyphenyl)propanoate => 2-Hydroxy-6-oxonona-2,4-diene-1,9-dioate. 3-(2,3-Dihydroxyphenyl)propanoate + Oxygen <=> 2-Hydroxy-6-oxonona-2,4-diene-1,9-dioate (R04376, EC 1.13.11.16). Catalysed by 2,3-dihydroxyphenylpropionate 1,2-dioxygenase: mhpB.
  2-Hydroxy-6-oxonona-2,4-diene-1,9-dioate => Succinate + 2-Hydroxy-2,4-pentadienoate. 2-Hydroxy-2,4-pentadienoate + Succinate <=> 2-Hydroxy-6-oxonona-2,4-diene-1,9-dioate + H2O (R02603, EC 3.7.1.14). Catalysed by 2-hydroxy-6-oxonona-2,4-dienedioate hydrolase: mhpC_1, hsaD_4.
  3-(3-Hydroxyphenyl)propanoic acid => 3-(2,3-Dihydroxyphenyl)propanoate. 3-(3-Hydroxyphenyl)propanoic acid + Oxygen + NADH + H+ <=> 3-(2,3-Dihydroxyphenyl)propanoate + H2O + NAD+ (R06786, EC 1.14.13.127). Catalysed by 3-(3-hydroxy-phenyl)propionate hydroxylase: mhpA.
  Phenylpropanoate => cis-3-(Carboxy-ethyl)-3,5-cyclo-hexadiene-1,2-diol. Phenylpropanoate + Oxygen + NADH + H+ <=> cis-3-(Carboxy-ethyl)-3,5-cyclo-hexadiene-1,2-diol + NAD+ (R06782, EC 1.14.12.19). Catalysed by 3-phenylpropionate/trans-cinnamate dioxygenase ferredoxin reductase component: thcD; 3-phenylpropionate/trans-cinnamate dioxygenase ferredoxin component: todB.
  Phenylpyruvate <=> L-Phenylalanine. L-Phenylalanine + 2-Oxoglutarate <=> Phenylpyruvate + L-Glutamate (R00694, EC 2.6.1.9). Catalysed by histidinol-phosphate aminotransferase: pat (MPHLCCUG_00242), cobD (MPHLCCUG_03374).
  D-Phenylalanine => Phenylpyruvate. D-Phenylalanine + H2O + Quinone <=> Phenylpyruvate + Ammonia + Hydroquinone (R01374, EC 1.4.5.1). Catalysed by D-amino-acid dehydrogenase: dadA_1 (MPHLCCUG_00621).
  2-Phenylacetamide => Phenylacetic acid. 2-Phenylacetamide + H2O <=> Phenylacetic acid + Ammonia (R02540, EC 3.5.1.4). Catalysed by amidase: nylA_1 (MPHLCCUG_02163), aam (MPHLCCUG_03463), nylA_2 (MPHLCCUG_04304).
  L-Phenylalanine => 2-Phenylacetamide. L-Phenylalanine + Oxygen <=> 2-Phenylacetamide + CO2 (R00698, EC 1.11.1.21). Catalysed by catalase-peroxidase: katG2 (MPHLCCUG_02483).
  Phenethylamine <=> Phenylacetaldehyde. Phenethylamine + Oxygen + H2O <=> Phenylacetaldehyde + Ammonia + Hydrogen peroxide (R02613, EC 1.4.3.21, 1.4.3.4). Catalysed by monoamine oxidase: puo (MPHLCCUG_01728); primary-amine oxidase: maoII (MPHLCCUG_02168).

The pathway described above: Phenylalanine metabolism - Mycolicibacterium phlei
KEGG pathway mphl00360
Class: Metabolism > Amino acid metabolism

Modules complete in this genome
  Trans-cinnamate degradation, trans-cinnamate => acetyl-CoA (M00545)
